CTP biosynthesis via de novo pathway in Elsinoe batatas

Class: Pyrimidine metabolism. Proteins placed by automatic annotation (unreviewed entries).

Sub-pathway: CTP from UDP
Step 2 of 2: CTP synthase (glutamine hydrolyzing) (EC 6.3.4.2). Genes: KVT40_004566 (A0A8K0L7D1)
  UTP + L-glutamine + ATP + H2O = CTP + L-glutamate + ADP + phosphate + 2 H(+) [RHEA:26426]
